Organism: Turneriella parva DSM 21527. Proteins placed by automatic annotation (unreviewed entries).

Member: glycerol-3-phosphate dehydrogenase [NAD(P)(+)] (EC 1.1.1.94); glycerol-3-phosphate dehydrogenase (NAD(+)) (EC 1.1.1.8). Genes: gpsA (Turpa_2772, I4B804)
  sn-glycerol 3-phosphate + NAD(+) = dihydroxyacetone phosphate + NADH + H(+) [RHEA:11092]
  sn-glycerol 3-phosphate + NADP(+) = dihydroxyacetone phosphate + NADPH + H(+) [RHEA:11096]

Pathway: glycerophospholipid metabolism (membrane lipid metabolism) in Turneriella parva DSM 21527.
